EMBL GEMs Duganella sacchari Sac 22: Fatty Acid Degradation
Organism: Duganella sacchari Sac 22
3 reactions and 5 genes.
The model file names no subsystems; reactions are grouped by the subsystem or pathway that their identifiers have in BiGG, VMH, KEGG or MetaCyc, so a group may be only a fragment of its pathway.

- Crotonoyl-CoA + H+ + NADH => Butanoyl-CoA + NAD+ in the cytosol. Acyl-CoA dehydrogenase (butanoyl-CoA) (EC 1.3.99.2), encoded by WP_072784090.1 or WP_072785005.1 or WP_072787134.1.
- H+ + Trans-Hex-2-enoyl-CoA + NADH => Hexanoyl-CoA (n-C6:0CoA) + NAD+ in the cytosol. Acyl-CoA dehydrogenase (hexanoyl-CoA) (EC 1.3.1.44), encoded by WP_072782057.1 or WP_072784090.1 or WP_072785005.1 or WP_072787134.1.
- ATP + CoA + Tetradecanoate (n-C14:0) => AMP + Diphosphate + Tetradecanoyl-CoA (n-C14:0CoA) in the cytosol. Fatty acid  CoA ligase  tetradecanoate, encoded by WP_072784067.1.

Genes: WP_072784090.1, WP_072785005.1, WP_072787134.1, WP_072782057.1, WP_072784067.1